L-histidine degradation into L-glutamate in Peribacillus saganii

Class: Amino-acid degradation. Proteins placed by automatic annotation (unreviewed entries).

Sub-pathway: N-formimidoyl-L-glutamate from L-histidine
Step 1 of 3: histidine ammonia-lyase (EC 4.3.1.3). Genes: hutH (D0469_03085, A0A372LSS3)
  L-histidine = trans-urocanate + NH4(+) [RHEA:21232]
Step 2 of 3: urocanate hydratase (EC 4.2.1.49). Genes: hutU (D0469_12680, A0A372LM56)
  4-imidazolone-5-propanoate = trans-urocanate + H2O [RHEA:13101]
Step 3 of 3: imidazolonepropionase (EC 3.5.2.7). Genes: hutI (D0469_12685, A0A372LM58)
  4-imidazolone-5-propanoate + H2O = N-formimidoyl-L-glutamate [RHEA:23660]
